Regulon: Scf00051.g5559 targets
Species: Utricularia gibba
Database: PlantRegMap
Method: promoter scan with the factor's binding motif, no further support

Genes with the motif in their promoter (475):
Scf00684.g20775 Scf00294.g14855 Scf00495.g18609 Scf00396.g16934 Scf00204.g12483 Scf00023.g3138 Scf00422.g17397 Scf00303.g15064 Scf00098.g8381 Scf00012.g1852 Scf00391.g16830 Scf00217.g12912 Scf01249.g24296 Scf00064.g6439 ctg47295.g28230 Scf00545.g19288 Scf00001.g373 Scf00018.g2601 Scf00850.g22250 Scf00460.g18057 Scf00049.g5389 Scf00381.g16658 Scf00723.g21153 Scf00293.g14831 ctg11111.g26699
Scf00223.g13070 Scf00625.g20197 Scf00028.g3561 Scf00920.g22730 Scf00282.g14577 Scf00016.g2315 Scf00122.g9564 Scf00086.g7720 Scf01409.g24740 Scf01127.g23835 Scf00026.g3408 Scf00114.g9161 Scf00294.g14854 Scf00043.g4876 Scf02002.g25560 Scf00179.g11643 Scf03455.g26221 ctg34801.g27934 Scf00449.g17879 Scf00225.g13126 Scf00667.g20640 ctg56429.g28404 Scf00130.g9888 Scf00177.g11594 Scf00959.g22970
Scf00101.g8500 Scf01064.g23546 Scf00037.g4437 Scf00944.g22862 Scf01041.g23422 Scf00009.g1527 Scf01016.g23269 Scf00001.g188 Scf00060.g6163 Scf00098.g8342 Scf00536.g19159 Scf01223.g24223 Scf00137.g10173 Scf00691.g20850 Scf00374.g16509 Scf02249.g25739 Scf00642.g20384 ctg16311.g27121 Scf02558.g25913 Scf00045.g5110 Scf00133.g10034 Scf00359.g16227 Scf00374.g16507 Scf01947.g25512 Scf00591.g19852
Scf00175.g11536 Scf02467.g25866 Scf00375.g16513 Scf01353.g24598 Scf00002.g411 Scf00027.g3453 Scf00039.g4602 Scf00793.g21808 Scf00149.g10598 Scf00270.g14268 Scf00314.g15279 Scf00190.g11961 Scf00001.g45 Scf00025.g3333 Scf00002.g513 Scf00698.g20925 Scf00002.g539 ctg10061.g26598 Scf01068.g23568 Scf00972.g23048 Scf00224.g13102 Scf00052.g5576 Scf00585.g19777 Scf00031.g3892 Scf00103.g8618
Scf00342.g15871 Scf00192.g12038 Scf00608.g20035 Scf00187.g11900 Scf00111.g8998 Scf00440.g17723 Scf00818.g22008 Scf00036.g4287 Scf00474.g18260 Scf00234.g13392 Scf00289.g14745 Scf00355.g16160 Scf00044.g5022 Scf00193.g12075 Scf01102.g23730 Scf00001.g253 Scf00450.g17893 Scf00191.g12021 Scf00523.g19005 Scf00081.g7387 Scf00196.g12214 Scf00002.g460 ctg23892.g27533 Scf00180.g11681 Scf00287.g14702
Scf00060.g6164 Scf00785.g21742 Scf00677.g20731 Scf00529.g19058 Scf00342.g15872 Scf00416.g17304 Scf00049.g5379 Scf00006.g1070 Scf00394.g16880 Scf00927.g22773 Scf01323.g24513 Scf00482.g18385 Scf00026.g3409 Scf00433.g17605 Scf00035.g4205 Scf00236.g13439 Scf00397.g16955 Scf00466.g18136 Scf00817.g21994 Scf00083.g7531 Scf00039.g4543 Scf00223.g13076 Scf01546.g25034 ctg16505.g27138 Scf02380.g25818
Scf00309.g15201 Scf00035.g4282 Scf00021.g2955 Scf01035.g23386 Scf00058.g6044 Scf00049.g5422 Scf00038.g4532 Scf00474.g18265 Scf00630.g20260 ctg12629.g26848 Scf00662.g20589 Scf00116.g9235 Scf00298.g14976 Scf00431.g17557 Scf02934.g26069 Scf00283.g14621 Scf00208.g12620 Scf00063.g6394 Scf00378.g16593 Scf00318.g15366 Scf00280.g14521 ctg10867.g26685 Scf00013.g2052 Scf00048.g5340 Scf01414.g24754
Scf00012.g1893 Scf00903.g22620 Scf00735.g21274 Scf00428.g17494 Scf00494.g18600 Scf00004.g782 Scf00149.g10600 Scf00165.g11238 Scf00970.g23032 Scf00024.g3221 Scf00953.g22923 Scf00403.g17065 Scf00207.g12563 Scf00640.g20355 Scf00047.g5232 Scf00270.g14282 Scf00064.g6428 Scf00352.g16090 Scf00001.g46 Scf00222.g13046 Scf00129.g9857 Scf00339.g15799 Scf00244.g13631 Scf00882.g22466 Scf00010.g1640
Scf00084.g7605 Scf00004.g823 Scf00229.g13245 Scf00266.g14184 Scf01035.g23388 Scf00483.g18411 Scf00770.g21603 Scf00460.g18056 Scf00336.g15745 Scf01323.g24512 Scf00013.g2051 Scf00161.g11091 Scf00093.g8080 Scf00109.g8912 ctg56107.g28397 Scf00191.g12022 Scf00386.g16737 Scf00870.g22381 Scf01135.g23870 Scf00307.g15172 Scf00376.g16548 Scf00800.g21871 Scf00819.g22015 Scf00012.g1892 ctg21407.g27434
Scf00179.g11641 Scf00371.g16438 ctg16505.g27139 Scf00071.g6836 Scf00808.g21936 Scf01134.g23865 Scf00004.g832 Scf00054.g5778 Scf00153.g10772 Scf01883.g25449 Scf02091.g25636 Scf00019.g2707 Scf00037.g4439 Scf00035.g4249 Scf00012.g1918 Scf00368.g16389 Scf00107.g8837 Scf01235.g24256 Scf01404.g24730 Scf00487.g18477 Scf00367.g16367 Scf00170.g11426 Scf00050.g5492 Scf00285.g14656 Scf00053.g5682
Scf00643.g20399 Scf00094.g8170 Scf00817.g21995 Scf00423.g17421 Scf00763.g21532 Scf00317.g15358 Scf00027.g3451 Scf00914.g22687 Scf00259.g13998 Scf00113.g9112 Scf00486.g18460 Scf00487.g18478 Scf00006.g1174 Scf00016.g2397 ctg60920.g28466 Scf00638.g20325 Scf00027.g3501 Scf00040.g4696 Scf00122.g9544 Scf00307.g15171 Scf00681.g20758 Scf00239.g13538 Scf00225.g13108 Scf00959.g22971 Scf00146.g10486
Scf00213.g12764 Scf00028.g3627 Scf00143.g10391 Scf00257.g13960 Scf00754.g21449 Scf00177.g11568 Scf00652.g20490 Scf00453.g17924 Scf00158.g10952 Scf00196.g12206 Scf00178.g11605 Scf00173.g11481 Scf00192.g12044 Scf00107.g8811 Scf00119.g9415 Scf00403.g17071 Scf01353.g24599 Scf00598.g19920 Scf00187.g11877 Scf00837.g22126 Scf00374.g16506 Scf00006.g1180 Scf00009.g1484 Scf00245.g13665 Scf00317.g15357
Scf00127.g9794 Scf02403.g25834 Scf00726.g21192 Scf00361.g16267 Scf00204.g12475 Scf00096.g8242 Scf00030.g3747 Scf00945.g22868 Scf00004.g756 Scf00001.g342 Scf00214.g12813 Scf00718.g21105 Scf00107.g8829 Scf00630.g20261 Scf00350.g16044 Scf00646.g20417 Scf00204.g12476 Scf01422.g24780 Scf00197.g12240 ctg11413.g26733 ctg33719.g27898 Scf00201.g12360 Scf00771.g21607 Scf00004.g846 Scf00246.g13707
Scf00196.g12172 Scf00390.g16806 Scf00020.g2841 Scf00966.g23011 Scf00030.g3777 Scf00056.g5869 Scf00125.g9677 Scf00028.g3601 Scf00499.g18667 ctg14824.g27032 Scf00234.g13403 Scf00368.g16388 ctg16467.g27134 Scf01680.g25225 Scf00985.g23122 Scf00092.g8038 Scf00238.g13513 Scf00233.g13357 Scf00003.g598 ctg48879.g28270 ctg30134.g27776 Scf01606.g25119 Scf00052.g5619 Scf00070.g6779 ctg11615.g26754
Scf00034.g4122 Scf00277.g14453 Scf00314.g15278 Scf00354.g16129 Scf00334.g15684 Scf02218.g25717 Scf00538.g19176 Scf01459.g24856 Scf00282.g14578 Scf00015.g2270 Scf00471.g18215 Scf00642.g20389 Scf00577.g19696 Scf00062.g6304 Scf00027.g3518 Scf00637.g20318 Scf00097.g8295 Scf00019.g2717 Scf00203.g12429 Scf00006.g1175 Scf00252.g13834 Scf00847.g22224 Scf00045.g5070 Scf00824.g22041 Scf00196.g12205
Scf00055.g5838 Scf00027.g3469 Scf02481.g25879 Scf00301.g15021 Scf00156.g10869 Scf01585.g25092 Scf00090.g7898 Scf00349.g16003 Scf00428.g17495 Scf00134.g10056 Scf00179.g11670 Scf00119.g9403 Scf00023.g3148 Scf00064.g6477 Scf00441.g17741 Scf00040.g4647 Scf00572.g19618 Scf00001.g294 Scf00101.g8499 Scf00398.g16963 Scf00028.g3616 Scf00012.g1823 Scf00011.g1813 Scf00121.g9515 Scf00018.g2619
Scf00802.g21884 Scf00002.g456 Scf00393.g16860 Scf00112.g9073 Scf00565.g19519 Scf00399.g16985 Scf01134.g23863 Scf01454.g24848 Scf00093.g8081 Scf00945.g22867 Scf00205.g12510 Scf00304.g15104 Scf00098.g8378 Scf00080.g7326 Scf00044.g5013 Scf00004.g870 Scf00944.g22861 Scf00255.g13913 Scf00446.g17833 Scf00095.g8226 Scf00205.g12508 Scf00549.g19334 Scf00712.g21058 Scf00104.g8654 Scf00013.g1991
Scf00714.g21066 Scf00374.g16499 Scf00326.g15540 Scf00297.g14945 Scf00044.g4981 Scf00113.g9111 Scf01722.g25276 Scf00125.g9699 Scf00034.g4107 Scf00548.g19324 Scf00004.g869 Scf00051.g5498 Scf00182.g11742 Scf00150.g10651 Scf00083.g7547 Scf00226.g13153 Scf00107.g8836 Scf00089.g7881 Scf03455.g26222 Scf04007.g26352 Scf01682.g25228 Scf00196.g12173 Scf00144.g10405 Scf00486.g18459 Scf01067.g23562
Scf00835.g22117 Scf00336.g15744 Scf00982.g23102 Scf00199.g12293 Scf01104.g23737 Scf01117.g23790 Scf00073.g6955 Scf00299.g14977 Scf00876.g22423 Scf00136.g10133 Scf00236.g13440 Scf00023.g3155 Scf00837.g22127 Scf00017.g2452 Scf00801.g21881 Scf00319.g15391 Scf00030.g3781 Scf00981.g23099 ctg44775.g28184 Scf00435.g17639 Scf00001.g341 Scf00603.g19982 Scf00060.g6211 Scf00095.g8187 Scf00254.g13879
